Organism: Aequoribacter fuscus. Proteins placed by automatic annotation (unreviewed entries).

Member: 3-deoxy-8-phosphooctulonate synthase (EC 2.5.1.55). Genes: kdsA (IMCC3088_2078, F3L386)
  D-arabinose 5-phosphate + phosphoenolpyruvate + H2O = 3-deoxy-alpha-D-manno-2-octulosonate-8-phosphate + phosphate [RHEA:14053]

Pathway: lipopolysaccharide biosynthesis (bacterial outer membrane biogenesis) in Aequoribacter fuscus.
